Glycerol degradation via glycerol kinase pathway in Arcobacter nitrofigilis DSM 7299

Class: Polyol metabolism. Proteins placed by automatic annotation (unreviewed entries).

Sub-pathway: sn-glycerol 3-phosphate from glycerol
Step 1 of 1: glycerol kinase (EC 2.7.1.30). Genes: glpK (Arnit_0878, D5V2W0)
  glycerol + ATP = sn-glycerol 3-phosphate + ADP + H(+) [RHEA:21644]
